AGORA2 Streptococcus pleomorphus DSM 20574: Butanoate metabolism
Organism: Streptococcus pleomorphus DSM 20574
4 reactions and 4 genes.

- Acetoacetyl-CoA + Acetate ⇌ Acetoacetate + Acetyl-CoA in the cytosol. Acetyl-CoA:acetoacetyl-CoA transferase, reversible (EC 2.8.3.8), encoded by unknown gene and g.207294.CDS.39.
- Acetate + Butanoyl-CoA ⇌ Acetyl-CoA + Butyrate in the cytosol. Acetyl-CoA:butyrate-CoA transferase, reversible (EC 2.8.3.8), encoded by g.207294.CDS.39 and unknown gene.
- crotonoyl-CoA(4-) + H+ + NADH ⇌ Butanoyl-CoA + NAD+ in the cytosol. acyl-CoA dehydrogenase (butanoyl-CoA) (EC 1.3.8.1), encoded by g.207294.CDS.26 or g.207294.CDS.682.
- Acetoacetyl-CoA + H+ + NADPH ⇌ (S)-3-hydroxybutanoyl-CoA(4-) + NADP+ in the cytosol. acetoacetyl-CoA reductase (EC 1.1.1.36), encoded by g.207294.CDS.605 or g.207294.CDS.605.

Genes: g.207294.CDS.39, g.207294.CDS.26, g.207294.CDS.682, g.207294.CDS.605